Organism: Oropetium thomaeum
Source: MapMan bin assignment (PLAZA 5.0)

Non-haem ferritin (1):
Ot_Chr2_g22196

Transporter (2):
Ot_Chr1_g18425, Ot_Chr2_g15810

Transporter (2):
Ot_Chr2_g06010, Ot_Chr6_g22701

MapMan bin: Nutrient uptake > metal homeostasis > iron > iron storage
Identifier: 25.4.2.4
Parent bin: Nutrient uptake > metal homeostasis > iron
Child terms with annotated genes: Nutrient uptake > metal homeostasis > iron > iron storage > non-haem ferritin (1); Nutrient uptake > metal homeostasis > iron > iron storage > iron transporter (PIC) (2); Nutrient uptake > metal homeostasis > iron > iron storage > iron transporter (VIT) (2)
